Bacterial chemotaxis - Candidatus Desulfobacillus denitrificans
KEGG pathway ddz02030
Organism: Candidatus Desulfobacillus denitrificans (Prokaryotes > Bacteria > Betaproteobacteria > Desulfobacillus)
Derived from the reference map by orthology, which does not show that the pathway is active here.
Class: Cellular Processes > Cell motility

Interactions and regulation (reference wiring, genes placed by orthology):
DSYM_14290 [cheA]/DSYM_21460 [cheA] activates DSYM_14270 [cheY]/DSYM_21480 [cheY], DSYM_14340 [cheB]/DSYM_21540 [cheB] and DSYM_21490 [cheV]/DSYM_21500 [cheV] by phosphorylation.
DSYM_14340 [cheB]/DSYM_21540 [cheB] activates and inhibits DSYM_14260 [mcp] group (DSYM_14260 [mcp], DSYM_14300 [mcp], DSYM_19570 [mcp], DSYM_21410 [mcp], DSYM_21510 [mcp], DSYM_21520 [mcp], DSYM_21530 [mcp]) and DSYM_21430 [aer] by demethylation.
DSYM_21430 [aer] activates the complex of DSYM_14310 [cheW] + DSYM_14290 [cheA]/DSYM_21460 [cheA].
DSYM_14260 [mcp] group activates the complex of DSYM_14310 [cheW] + DSYM_14290 [cheA]/DSYM_21460 [cheA].
DSYM_14270 [cheY]/DSYM_21480 [cheY] acts indirectly on the complex of DSYM_21090 [fliN] + DSYM_21080 [fliM] + DSYM_21020 [fliG].
The complex of DSYM_21090 [fliN] + DSYM_21080 [fliM] + DSYM_21020 [fliG] acts indirectly on the complex of DSYM_21340 [motA]/DSYM_21580 [motA] + DSYM_21290 [motB]/DSYM_21570 [motB].
DSYM_14330 [cheD] activates DSYM_14260 [mcp] group and DSYM_21430 [aer].
DSYM_14320 [cheR]/DSYM_21550 [cheR] activates and inhibits DSYM_14260 [mcp] group and DSYM_21430 [aer] by methylation.
DSYM_21470 [cheZ] inhibits DSYM_14270 [cheY]/DSYM_21480 [cheY] by dephosphorylation.
DSYM_21090 [fliN] inhibits DSYM_14270 [cheY]/DSYM_21480 [cheY] by dephosphorylation.

Genes:
DSYM_14260: methyl-accepting chemotaxis protein MCp [K03406]
DSYM_14300: methyl-accepting chemotaxis protein [K03406]
DSYM_19570: conserved hypothetical protein [K03406]
DSYM_21410: conserved hypothetical protein [K03406]
DSYM_21510: methyl-accepting chemotaxis protein [K03406]
DSYM_21520: methyl-accepting chemotaxis protein [K03406]
DSYM_21530: chemotaxis protein [K03406]
DSYM_21430: chemotaxis protein [K03776]
DSYM_14290: chemotaxis protein CheA, partial [K03407; EC 2.7.13.3]
DSYM_21460: chemotaxis protein CheA [K03407; EC 2.7.13.3]
DSYM_14310: chemotaxis protein CheW [K03408]
DSYM_14270: response regulator [K03413]
DSYM_21480: chemotaxis protein CheY [K03413]
DSYM_21470: protein phosphatase CheZ [K03414]
DSYM_14340: chemotaxis response regulator protein-glutamate methylesterase, partial [K03412; EC 3.1.1.61, 3.5.1.44]
DSYM_21540: conserved hypothetical protein [K03412; EC 3.1.1.61, 3.5.1.44]
DSYM_21490: fused signal transduction protein/response regulator [K03415]
DSYM_21500: fused signal transduction protein/response regulator [K03415]
DSYM_14330: chemotaxis protein CheD, partial [K03411; EC 3.5.1.44]
DSYM_14320: SAM-dependent methyltransferase [K00575; EC 2.1.1.80]
DSYM_21550: chemotaxis protein CheR, partial [K00575; EC 2.1.1.80]
DSYM_21020: flagellar motor switch protein FliG [K02410]
DSYM_21080: flagellar motor switch protein FliM [K02416]
DSYM_21090: flagellar motor switch protein FliN [K02417]
DSYM_21340: flagellar motor protein [K02556]
DSYM_21580: flagellar motor stator protein MotA [K02556]
DSYM_21290: flagellar motor protein MotD, partial [K02557]
DSYM_21570: flagellar motor protein MotB [K02557]
